Lipid IV(A) biosynthesis in Stieleria marina

Class: Glycolipid biosynthesis. Proteins placed by automatic annotation (unreviewed entries).

Sub-pathway: lipid IV(A) from (3R)-3-hydroxytetradecanoyl-[acyl-carrier-protein] and UDP-N-acetyl-alpha-D-glucosamine
Step 2 of 6: UDP-3-O-acyl-N-acetylglucosamine deacetylase (EC 3.5.1.108). Genes: lpxC (K239x_18670, A0A517NRZ4)
  a UDP-3-O-[(3R)-3-hydroxyacyl]-N-acetyl-alpha-D-glucosamine + H2O = a UDP-3-O-[(3R)-3-hydroxyacyl]-alpha-D-glucosamine + acetate [RHEA:67816]
Step 6 of 6: tetraacyldisaccharide 4'-kinase (EC 2.7.1.130). Genes: lpxK (K239x_14330, A0A517NQT7)
  a lipid A disaccharide + ATP = a lipid IVA + ADP + H(+) [RHEA:67840]
